# One carbon pool by folate - Citrobacter sedlakii
KEGG pathway csed00670
Organism: Citrobacter sedlakii (Prokaryotes > Bacteria > Enterobacteria > Citrobacter)
The steps and any description are KEGG's general ones. This genome's genes are matched to them by orthology.
Class: Metabolism > Metabolism of cofactors and vitamins

[Betaine biosynthesis, choline => betaine (module M00555, complete in this genome)]
1) Choline => Betaine aldehyde. Choline + Acceptor <=> Betaine aldehyde + Reduced acceptor (R01025, EC 1.1.99.1). Catalysed by choline dehydrogenase: betA (JY391_15510).
2) Betaine aldehyde => Betaine. Betaine aldehyde + NAD+ + H2O <=> Betaine + NADH + 2 H+ (R02565, EC 1.2.1.8). Catalysed by betaine-aldehyde dehydrogenase: betB (JY391_15505). Alternatively: Betaine aldehyde + NADP+ + H2O <=> Betaine + NADPH + 2 H+ (R02566, EC 1.2.1.8). Catalysed by betaine-aldehyde dehydrogenase: betB.

[C1-unit interconversion, prokaryotes (module M00140, partly present)]
1) Tetrahydrofolate <=> 5,10-Methylenetetrahydrofolate. 5,10-Methylenetetrahydrofolate + Glycine + H2O <=> Tetrahydrofolate + L-Serine (R00945, EC 2.1.2.1). Catalysed by glycine hydroxymethyltransferase: JY391_06295.
2) 5,10-Methylenetetrahydrofolate <=> 5,10-Methenyltetrahydrofolate. 5,10-Methylenetetrahydrofolate + NADP+ <=> 5,10-Methenyltetrahydrofolate + NADPH (R01220, EC 1.5.1.5). Catalysed by methylenetetrahydrofolate dehydrogenase (NADP+) / methenyltetrahydrofolate cyclohydrolase: folD (JY391_16115).
3) 5,10-Methenyltetrahydrofolate <=> 10-Formyltetrahydrofolate. 5,10-Methenyltetrahydrofolate + H2O <=> 10-Formyltetrahydrofolate + H+ (R01655, EC 3.5.4.9). Catalysed by methylenetetrahydrofolate dehydrogenase (NADP+) / methenyltetrahydrofolate cyclohydrolase: folD.
4) 10-Formyltetrahydrofolate <=> Tetrahydrofolate. Reaction R00943. No gene is listed for this step.

[Further reactions]
  L-Methionine => S-Adenosyl-L-methionine. Orthophosphate + Diphosphate + S-Adenosyl-L-methionine <=> ATP + L-Methionine + H2O (R00177, EC 2.5.1.6). Catalysed by S-adenosylmethionine synthetase: metK (JY391_18540).
  5-Methyltetrahydrofolate <=> Tetrahydrofolate. 5-Methyltetrahydrofolate + L-Homocysteine <=> Tetrahydrofolate + L-Methionine (R00946, EC 2.1.1.13). Catalysed by 5-methyltetrahydrofolate--homocysteine methyltransferase: metH (JY391_20975).
  Tetrahydrofolate <=> 5,10-Methylenetetrahydrofolate. [Protein]-S8-aminomethyldihydrolipoyllysine + Tetrahydrofolate <=> Dihydrolipoylprotein + 5,10-Methylenetetrahydrofolate + Ammonia (R04125, EC 2.1.2.10). Catalysed by glycine cleavage system T protein (aminomethyltransferase): gcvT (JY391_03820).
  5,10-Methylenetetrahydrofolate <=> Dihydrofolate. dUMP + 5,10-Methylenetetrahydrofolate <=> Dihydrofolate + dTMP (R02101, EC 2.1.1.45). Catalysed by thymidylate synthase: thyA (JY391_04355).
  Dihydrofolate <=> Tetrahydrofolate. Tetrahydrofolate + NAD+ <=> Dihydrofolate + NADH + H+ (R00936, EC 1.5.1.3). Catalysed by dihydrofolate reductase: folA (JY391_18085); dihydromonapterin reductase / dihydrofolate reductase: folM (JY391_11620); dihydrofolate reductase (trimethoprim resistance protein): JY391_23165, JY391_23585.
  Dihydrofolate <=> Tetrahydrofolate. Tetrahydrofolate + NADP+ <=> Dihydrofolate + NADPH + H+ (R00939, EC 1.5.1.3). Catalysed by dihydrofolate reductase: folA; dihydromonapterin reductase / dihydrofolate reductase: folM; dihydrofolate reductase (trimethoprim resistance protein): JY391_23165, JY391_23585.
  5,10-Methylenetetrahydrofolate => 5-Methyltetrahydrofolate. 5-Methyltetrahydrofolate + NAD+ <=> 5,10-Methylenetetrahydrofolate + NADH + H+ (R07168, EC 1.5.1.54). Catalysed by methylenetetrahydrofolate reductase (NADH): metF (JY391_21355).
  5,10-Methenyltetrahydrofolate => Folinic acid. Folinic acid <=> 5,10-Methenyltetrahydrofolate + H2O (R02300, EC 2.1.2.10). Catalysed by glycine cleavage system T protein (aminomethyltransferase): gcvT.
  Folinic acid => 5,10-Methenyltetrahydrofolate. ATP + Folinic acid + H+ <=> ADP + Orthophosphate + 5,10-Methenyltetrahydrofolate (R02301, EC 6.3.3.2). Catalysed by 5-formyltetrahydrofolate cyclo-ligase: JY391_03785.
  5,10-Methenyltetrahydrofolate => Tetrahydrofolate. 5'-Phosphoribosylglycinamide + 5,10-Methenyltetrahydrofolate + H2O <=> 5'-Phosphoribosyl-N-formylglycinamide + Tetrahydrofolate (R04326, EC 2.1.2.2). Catalysed by phosphoribosylglycinamide formyltransferase 1: purN (JY391_06535).
  10-Formyltetrahydrofolate => Tetrahydrofolate. 10-Formyltetrahydrofolate + H2O <=> Formate + Tetrahydrofolate (R00944, EC 3.5.1.10). Catalysed by formyltetrahydrofolate deformylase: purU (JY391_10145).
  10-Formyltetrahydrofolate <=> Tetrahydrofolate. 10-Formyltetrahydrofolate + 5'-Phosphoribosylglycinamide <=> Tetrahydrofolate + 5'-Phosphoribosyl-N-formylglycinamide (R04325, EC 2.1.2.2). Catalysed by phosphoribosylglycinamide formyltransferase 1: purN.
  10-Formyltetrahydrofolate <=> Tetrahydrofolate. 10-Formyltetrahydrofolate + 1-(5'-Phosphoribosyl)-5-amino-4-imidazolecarboxamide <=> Tetrahydrofolate + 1-(5'-Phosphoribosyl)-5-formamido-4-imidazolecarboxamide (R04560, EC 2.1.2.3). Catalysed by phosphoribosylaminoimidazolecarboxamide formyltransferase / IMP cyclohydrolase: purH (JY391_21030).
  L-Homocysteine => L-Methionine. S-Methyl-L-methionine + L-Homocysteine <=> 2 L-Methionine (R11063, EC 2.1.1.10). Catalysed by homocysteine S-methyltransferase: mmuM (JY391_16875).
  Folate => Tetrahydrofolate. Tetrahydrofolate + 2 NAD+ <=> Folate + 2 NADH + 2 H+ (R00937, EC 1.5.1.3). Catalysed by dihydrofolate reductase: folA; dihydrofolate reductase (trimethoprim resistance protein): JY391_23165, JY391_23585.
  Folate => Tetrahydrofolate. Tetrahydrofolate + 2 NADP+ <=> Folate + 2 NADPH + 2 H+ (R00940, EC 1.5.1.3). Catalysed by dihydrofolate reductase: folA; dihydrofolate reductase (trimethoprim resistance protein): JY391_23165, JY391_23585.
  Folate <=> Dihydrofolate. Dihydrofolate + NAD+ <=> Folate + NADH + H+ (R02235, EC 1.5.1.3). Catalysed by dihydrofolate reductase: folA; dihydrofolate reductase (trimethoprim resistance protein): JY391_23165, JY391_23585.
  Folate <=> Dihydrofolate. Dihydrofolate + NADP+ <=> Folate + NADPH + H+ (R02236, EC 1.5.1.3). Catalysed by dihydrofolate reductase: folA; dihydrofolate reductase (trimethoprim resistance protein): JY391_23165, JY391_23585.

[Other genes on the map]
  gcvP (JY391_03830): aminomethyl-transferring glycine dehydrogenase [K00281; EC 1.4.4.2]
  lpdA (JY391_17750): dihydrolipoyl dehydrogenase [K00382; EC 1.8.1.4]
  gcvH (JY391_03825): glycine cleavage system protein GcvH [K02437]

[Modules complete in this genome]
  Tetrahydrofolate biosynthesis, GTP => THF (M00126)
  Betaine biosynthesis, choline => betaine (M00555)
  Glycine cleavage system (M00621)
